Glycosaminoglycan biosynthesis - chondroitin sulfate / dermatan sulfate - Plutella xylostella (diamondback moth)
KEGG pathway pxy00532
Organism: Plutella xylostella (diamondback moth) (Eukaryotes > Animals > Insects > Lepidoptera)
The steps and any description are KEGG's general ones. This genome's genes are matched to them by orthology.
Class: Metabolism > Glycan biosynthesis and metabolism

Glycosaminoglycans (GAGs) are linear polysaccharide chains consisting of repeating disaccharide units and form proteglycans by covalently attaching to their core proteins. Chondroitin sulfate (CS) is a glycosaminoglycan with the disaccharide unit of beta-D-galactosamine (GalNAc) and beta-D-glucuronic acid (GlcA), and often modified with ester-linked sulfate at certain positions. Dermatan sulfate (DS) is a modified form of CS, in which a portion of D-glucuronate residues is epimerized to L-iduronates (IdoA). CS and DS are linked to serine residues in core proteins via a linkage tetrasaccharide formed by the transfer of xylose and three more residues. The assembly process of CS is initiated by transferring GalNAc residue to the linkage tetrasaccharide. The polymerization is catalyzed by bifunctional enzymes (chondroitin synthases) possessing both beta 1,3 glucuronosyltransferase and beta 1,4 N-acetylgalactosaminyltransferase activities. Chondroitin polymerization also requires the action of the chondroitin polymerizing factor. There are various O-sulfation patterns in CS and DS, where 4-O sulfation and 6-O sulfation of GalNAc and 2-O-sulfation of the uronic acids (GlcA / IdoA) are mainly found.

Glycosaminoglycan biosynthesis, linkage tetrasaccharide (module M00057, complete in this genome)
1) [Protein]-L-serine => (Xyl)1 (Ser)1. UDP-D-xylose + [Protein]-L-serine <=> UDP + G00154 (R05925, EC 2.4.2.26). Catalysed by protein xylosyltransferase: oxt (105394592).
2) (Xyl)1 (Ser)1 => (Gal)1 (Xyl)1 (Ser)1. UDP-D-galactose + G00154 <=> UDP + G00155 (R05926, EC 2.4.1.133). Catalysed by xylosylprotein 4-beta-galactosyltransferase: beta4GalT7 (105398823).
3) (Gal)1 (Xyl)1 (Ser)1 => (Gal)2 (Xyl)1 (Ser)1. UDP-D-galactose + G00155 <=> UDP + G00156 (R05927, EC 2.4.1.134). Catalysed by galactosylxylosylprotein 3-beta-galactosyltransferase: beta3GalTII (105386738).
4) (Gal)2 (Xyl)1 (Ser)1 => (Gal)2 (GlcA)1 (Xyl)1 (Ser)1. UDP-D-glucuronate + G00156 <=> UDP + G00157 (R05928, EC 2.4.1.135). Catalysed by galactosylgalactosylxylosylprotein 3-beta-glucuronosyltransferase 3: GlcAT-I (105394656).

Other genes on the map
  LOC105386634 (105386634): carbohydrate sulfotransferase 11 [K01017; EC 2.8.2.5]

Modules complete in this genome
  Glycosaminoglycan biosynthesis, linkage tetrasaccharide (M00057)
